L-valine biosynthesis in Paramagnetospirillum magneticum AMB-1

Class: Amino-acid biosynthesis. Proteins placed by automatic annotation (unreviewed entries).

Sub-pathway: L-valine from pyruvate
Step 1 of 4: acetolactate synthase (EC 2.2.1.6). Genes: amb3508 (Q2W1G3), amb3507 (Q2W1G4)
  2 pyruvate + H(+) = (2S)-2-acetolactate + CO2 [RHEA:25249]
Step 4 of 4: branched-chain-amino-acid transaminase (EC 2.6.1.42). Genes: ilvE (amb0551, Q2W9X0)
  L-leucine + 2-oxoglutarate = 4-methyl-2-oxopentanoate + L-glutamate [RHEA:18321]
  L-valine + 2-oxoglutarate = 3-methyl-2-oxobutanoate + L-glutamate [RHEA:24813]
  L-isoleucine + 2-oxoglutarate = (S)-3-methyl-2-oxopentanoate + L-glutamate [RHEA:24801]
